A KEGG organism pathway
Organism: Mus musculus (house mouse) (Eukaryotes > Animals > Mammals > Rodents)

## Interactions and regulation
- Key: -> activation, -| inhibition, => induced expression, =| repressed expression, --- binding, -+- dissociation, ..> indirect effect, -/- lost interaction, ... state change.
- Myc => Ccnd2
- Itgal/Itgb2/Itgb2l --- Icam1
- Icam1 -> Hras/Kras/Nras
- Hras/Kras/Nras -> Map2k1/Map2k2
- Map2k1/Map2k2 -> Mapk1/Mapk3
- Icam1 --- Itgal/Itgb2/Itgb2l
- Calr4/Calr -> Calcium cation (indirect effect)
- Calcium cation -> Ppp3ca group (Ppp3ca, Ppp3cb, Ppp3cc, Ppp3r1, Ppp3r2)
- Ppp3ca group -> Nfatc1 group (Nfatc1, Nfatc2, Nfatc3, Nfatc4) (dephosphorylation)
- Nfatc1 group => Il2
- Canx -> Calcium cation (indirect effect)
- Il2rb/Il2rg -> Jak1/Jak3
- Jak1/Jak3 -> Stat5a/Stat5b (phosphorylation)
- Stat5a/Stat5b => Il2
- B2m --- H2-Q6 group (H2-Q6, H2-Q9, H2-D1, H2-K1, H2-L, H2-M2, H2-M3, H2-M9, H2-Q1, H2-Q2, H2-Q4, H2-Q7, H2-Q8, H2-T3, H2-T9, H2-M1, H2-M5, H2-T5, H2-T7, H2-T27, H2-M10.3, H2-T13, H2-M10.1, H2-Q10, H2-T10, H2-T22, H2-T23, H2-T24, H2-M10.4, H2-M11, H2-M10.5, H2-M10.2, H2-M10.6, H2-T25, H2-T11-ps)
- Fdps -> Hras/Kras/Nras (indirect effect)
- Cdkn2b -| the complex of Cdk4 + Ccnd1/Ccnd2/Ccnd3
- the complex of Cdk4 + Ccnd1/Ccnd2/Ccnd3 phosphorylates Rb1
- Rb1 -+- E2f1/E2f3/E2f2
- Mad1l1 -> the complex of Bub1b + Mad2l1 + Bub3
- Mad2l1 -| Cdc20
- Bub1b -| Jun
- Jun => Mmp7
- Anapc1 group (Anapc1, Cdc27, Anapc4, Cdc23, Anapc16, Anapc7, Anapc5, Anapc11, Cdc26, Anapc10, Anapc13, Cdc16, Anapc15, Anapc2) -| Pttg1; Ccnb2 (ubiquitination)
- Pttg1 -| Espl1
- Atm/Atr -> Chek1/Chek2 (phosphorylation)
- Chek1/Chek2 -> Trp53 (phosphorylation)
- Trp53 => Cdkn1a
- Cdkn1a -| the complex of Ccna1 group (Ccna1, Ccna2, Ccne1, Ccne2) + Cdk2
- the complex of Ccna1 group + Cdk2 phosphorylates Rb1
- Cdkn2a -| the complex of Cdk4 + Ccnd1/Ccnd2/Ccnd3
- Tnf -> Tnfrsf1a
- Tnfrsf1a -> Map3k1; Map3k3 (indirect effect)
- Map3k3 -> the complex of Ikbkb + Ikbkg + Chuk (phosphorylation)
- the complex of Ikbkb + Ikbkg + Chuk phosphorylates Nfkbia
- Nfkbia -+- Nfkb1/Rela
- Nfkb1/Rela => Il2; Il2ra; Il15; Il15ra; Il6; Csf2; Lta; Bcl2l1; Xiap
- Map3k1 -> Map2k4 (phosphorylation)
- Map2k4 -> Mapk10/Mapk8/Mapk9 (phosphorylation)
- Mapk10/Mapk8/Mapk9 -> Jun (phosphorylation)
- Il1r1/Il1r2 -> Map3k3 (indirect effect)
- Pik3ca group (Pik3ca, Pik3cd, Pik3r1, Pik3r2, Pik3r3, Pik3cb) -> Phosphatidylinositol-3,4,5-trisphosphate
- Phosphatidylinositol-3,4,5-trisphosphate -> Akt1/Akt2/Akt3
- Akt1/Akt2/Akt3 -> Jun; the complex of Ikbkb + Ikbkg + Chuk (indirect effect)
- Dlg1 -> Pten
- Pten -| Phosphatidylinositol-3,4,5-trisphosphate
- Cd3d/Cd3e/Cd3g -> Map3k3 (indirect effect)
- Ltbr -> Map3k14 (indirect effect)
- Map3k14 -> Chuk (phosphorylation)
- Chuk -> Nfkb2/Relb
- Nfkb2/Relb => Il2; Il2ra; Il15; Il15ra; Il6; Csf2; Lta; Bcl2l1; Xiap
- Cd40 -> Map3k14 (indirect effect)
- Tnfrsf13c -> Map3k14 (indirect effect)
- Ikbkg -> Chuk
- Tgfb1/Tgfb2/Tgfb3 -> Tgfbr1/Tgfbr2
- Tgfbr1/Tgfbr2 -> Smad2/Smad3 (phosphorylation)
- Adcy4 group (Adcy4, Adcy3, Adcy6, Adcy7, Adcy8, Adcy9, Adcy2, Adcy5, Adcy1) -> 3',5'-Cyclic AMP
- 3',5'-Cyclic AMP -> Prkaca/Prkacb
- Prkaca/Prkacb -> Atf2 group (Atf2, Atf4, Creb1, Creb3, Atf6b, Creb3l2, Creb3l3, Creb5, Creb3l1, Creb3l4) (phosphorylation)
- Atf2 group => Ccnd1
- Nfyb => H2-Ea group (H2-Ea, H2-Aa, H2-Oa, H2-Ob, H2-Ab1, H2-Eb1, H2-DMa, H2-DMb1, H2-DMb2, H2-Eb2)
- the complex of Srf + Elk1 group (Elk1, Elk4, Spi1, Ets1, Ets2) => Fos; Egr1; Fosl1; Egr2
- Tcf3 => Polb; Lck; Bax; Cdkn2c
- Myc => Tert

## Genes
- H2-Ea (100504404): histocompatibility 2, class II antigen E alpha [K06752]
- H2-T27 (100529082): predicted gene 11127 precursor [K06751]
- Trrap (100683): transformation/transcription domain-associated protein [K08874]
- Xpo1 (103573): exportin-1 [K14290]
- Adcy4 (104110): adenylate cyclase type 4 [K08044; EC 4.6.1.1]
- Adcy3 (104111): adenylate cyclase type 3 isoform 1 [K08043; EC 4.6.1.1]
- Espl1 (105988): separin [K02365; EC 3.4.22.49]
- Cdc20 (107995): cell division cycle protein 20 homolog [K03363]
- Calr4 (108802): calreticulin 4 isoform b precursor [K08057]
- Fdps (110196): farnesyl pyrophosphate synthase isoform 2 [K00787; EC 2.5.1.1, 2.5.1.10]
- H2-Q6 (110557): histocompatibility 2, Q region locus 6 isoform a precursor [K06751]
- H2-Q9 (110558): H-2 class I histocompatibility antigen, Q9 alpha chain isoform 1 precursor [K06751]
- H2-M10.3 (110696): histocompatibility 2, M region locus 10.3 precursor [K06751]
- Adcy6 (11512): adenylate cyclase type 6 isoform 2 [K08046; EC 4.6.1.1]
- Adcy7 (11513): adenylate cyclase type 7 [K08047; EC 4.6.1.1]
- Adcy8 (11514): adenylate cyclase type 8 isoform 1 [K08048; EC 4.6.1.1]
- Adcy9 (11515): adenylate cyclase type 9 isoform 1 [K08049; EC 4.6.1.1]
- Akt1 (11651): RAC-alpha serine/threonine-protein kinase isoform 1 [K04456; EC 2.7.11.1]
- Akt2 (11652): RAC-beta serine/threonine-protein kinase [K04456; EC 2.7.11.1]
- Slc25a4 (11739): ADP/ATP translocase 1 [K05863]
- Slc25a5 (11740): ADP/ATP translocase 2 [K05863]
- Xiap (11798): E3 ubiquitin-protein ligase XIAP [K04725; EC 2.3.2.27]
- Atf2 (11909): cyclic AMP-dependent transcription factor ATF-2 isoform 1 [K04450]
- Atf4 (11911): cyclic AMP-dependent transcription factor ATF-4 [K04374]
- Atm (11920): serine-protein kinase ATM [K04728; EC 2.7.11.1]
- B2m (12010): beta-2-microglobulin precursor [K08055]
- Bax (12028): apoptosis regulator BAX isoform 1 [K02159]
- Bcl2l1 (12048): bcl-2-like protein 1 isoform a [K04570]
- Bub1b (12236): mitotic checkpoint serine/threonine-protein kinase BUB1 beta [K06637; EC 2.7.11.1]
- Bub3 (12237): mitotic checkpoint protein BUB3 isoform a [K02180]
- Tspo (12257): translocator protein [K05770]
- Calr (12317): calreticulin precursor [K08057]
- Canx (12330): calnexin precursor [K08054]
- Ccna1 (12427): cyclin-A1 [K06627]
- Ccna2 (12428): cyclin-A2 [K06627]
- Ccnb2 (12442): G2/mitotic-specific cyclin-B2 [K21770]
- Ccnd1 (12443): G1/S-specific cyclin-D1 isoform 2 [K04503]
- Ccnd2 (12444): G1/S-specific cyclin-D2 [K10151]
- Ccnd3 (12445): G1/S-specific cyclin-D3 [K10152]
- Ccne1 (12447): G1/S-specific cyclin-E1 [K06626]
- Ccne2 (12448): G1/S-specific cyclin-E2 isoform 1 [K06626]
- Cd3d (12500): T-cell surface glycoprotein CD3 delta chain precursor [K06450]
- Cd3e (12501): T-cell surface glycoprotein CD3 epsilon chain precursor [K06451]
- Cd3g (12502): T-cell surface glycoprotein CD3 gamma chain precursor [K06452]
- Cd4 (12504): T-cell surface glycoprotein CD4 precursor [K06454]
- Cdk2 (12566): cyclin-dependent kinase 2 isoform 1 [K02206; EC 2.7.11.22]
- Cdk4 (12567): cyclin-dependent kinase 4 isoform 1 [K02089; EC 2.7.11.22]
- Cdkn1a (12575): cyclin-dependent kinase inhibitor 1 [K06625]
- Cdkn2a (12578): cyclin-dependent kinase inhibitor 2A isoform p19ARF [K06621]
- Cdkn2b (12579): cyclin-dependent kinase 4 inhibitor B [K04685]
- Cdkn2c (12580): cyclin-dependent kinase 4 inhibitor C [K06622]
- Chek1 (12649): serine/threonine-protein kinase Chk1 isoform 1 [K02216; EC 2.7.11.1]
- Chuk (12675): inhibitor of nuclear factor kappa-B kinase subunit alpha isoform 2 [K04467; EC 2.7.11.10]
- Creb1 (12912): cyclic AMP-responsive element-binding protein 1 isoform A [K05870]
- Creb3 (12913): cyclic AMP-responsive element-binding protein 3 [K09048]
- Crebbp (12914): histone lysine acetyltransferase CREBBP [K04498; EC 2.3.1.48]
- Atf6b (12915): cyclic AMP-dependent transcription factor ATF-6 beta [K09049]
- Csf2 (12981): granulocyte-macrophage colony-stimulating factor precursor [K05427]
- Dlg1 (13383): disks large homolog 1 isoform 4 [K12076]
- E2f1 (13555): transcription factor E2F1 isoform a [K17454]
- E2f3 (13557): transcription factor E2F3 isoform E2f3a [K06620]
- Egr1 (13653): early growth response protein 1 [K09203]
- Egr2 (13654): E3 SUMO-protein ligase EGR2 isoform 1 [K12496]
- Elk1 (13712): ETS domain-containing protein Elk-1 [K04375]
- Elk4 (13714): ETS domain-containing protein Elk-4 isoform 1 [K04376]
- Fos (14281): protein c-Fos [K04379]
- Fosl1 (14283): fos-related antigen 1 [K04502]
- Kat2a (14534): histone acetyltransferase KAT2A isoform a [K06062; EC 2.3.1.48]
- H2-Aa (14960): histocompatibility 2, class II antigen A, alpha precursor [K06752]
- H2-Ab1 (14961): histocompatibility 2, class II antigen A, beta 1 precursor [K06752]
- H2-T13 (14963): histocompatibility 2, blastocyst [K06751]
- H2-D1 (14964): H-2 class I histocompatibility antigen, D-B alpha chain precursor [K06751]
- H2-Eb1 (14969): H-2 class II histocompatibility antigen, I-E beta chain precursor [K06752]
- H2-K1 (14972): H-2 class I histocompatibility antigen, K-W28 alpha chain isoform 1 precursor [K06751]
- H2-M10.1 (14985): histocompatibility 2, M region locus 10.1 isoform 2 precursor [K06751]
- H2-M2 (14990): histocompatibility 2, M region locus 2 precursor [K06751]
- H2-M3 (14991): histocompatibility 2, M region locus 3 precursor [K06751]
- H2-M9 (14997): histocompatibility 2, M region locus 9 isoform 1 precursor [K06751]
- H2-DMa (14998): class II histocompatibility antigen, M alpha chain precursor [K06752]
- H2-DMb1 (14999): class II histocompatibility antigen, M beta 1 chain precursor [K06752]
- H2-DMb2 (15000): histocompatibility 2, class II, locus Mb2 precursor [K06752]
- H2-Oa (15001): histocompatibility 2, O region alpha locus precursor [K06752]
- H2-Ob (15002): histocompatibility 2, O region beta locus precursor [K06752]
- H2-Q1 (15006): histocompatibility 2, Q region locus 1 isoform 2 precursor [K06751]
- H2-Q10 (15007): H-2 class I histocompatibility antigen, Q10 alpha chain precursor [K06751]
- H2-Q2 (15013): histocompatibility 2, Q region locus 2 isoform 2 precursor [K06751]
- H2-Q4 (15015): histocompatibility 2, Q region locus 4 precursor [K06751]
- H2-Q7 (15018): H-2 class I histocompatibility antigen, Q7 alpha chain isoform 1 precursor [K06751]
- H2-T10 (15024): histocompatibility 2, T region locus 10 [K06751]
- H2-T22 (15039): histocompatibility 2, T region locus 22 isoform 2 precursor [K06751]
- H2-T23 (15040): H-2 class I histocompatibility antigen, D-37 alpha chain precursor [K06751]
- H2-T24 (15042): histocompatibility 2, T region locus 24 precursor [K06751]
- H2-T3 (15043): H-2 class I histocompatibility antigen, TLA(B) alpha chain precursor [K06751]
- Hras (15461): GTPase HRas isoform 1 [K02833]
- Icam1 (15894): intercellular adhesion molecule 1 precursor [K06490]
- Ikbkb (16150): inhibitor of nuclear factor kappa-B kinase subunit beta isoform 1 [K07209; EC 2.7.11.10]
- Ikbkg (16151): NF-kappa-B essential modulator isoform 1 [K07210]
- Il15 (16168): interleukin-15 preproprotein [K05433]
- Il15ra (16169): interleukin-15 receptor subunit alpha isoform 1 precursor [K05074]
- Il1r1 (16177): interleukin-1 receptor type 1 isoform 1 precursor [K04386]
- Il1r2 (16178): interleukin-1 receptor type 2 isoform 2 precursor [K04387]
- Il2 (16183): interleukin-2 precursor [K05429]
- Il2ra (16184): interleukin-2 receptor subunit alpha precursor [K05068]
- Il2rb (16185): interleukin-2 receptor subunit beta precursor [K05069]
- Il2rg (16186): cytokine receptor common subunit gamma isoform a precursor [K05070]
- Il6 (16193): interleukin-6 isoform 1 precursor [K05405]
- Itgal (16408): integrin alpha-L isoform 1 precursor [K05718]
- Itgb2 (16414): integrin beta-2 isoform 1 precursor [K06464]
- Itgb2l (16415): integrin beta-2-like protein precursor [K06464]
- Jak1 (16451): tyrosine-protein kinase JAK1 isoform 2 [K11217; EC 2.7.10.2]
- Jak3 (16453): tyrosine-protein kinase JAK3 [K11218; EC 2.7.10.2]
- Jun (16476): transcription factor Jun [K04448]
- Kras (16653): GTPase KRas isoform 2 [K07827]
- Lck (16818): proto-oncogene tyrosine-protein kinase LCK isoform b [K05856; EC 2.7.10.2]
- Lta (16992): lymphotoxin-alpha precursor [K05468]
- Ltbr (17000): tumor necrosis factor receptor superfamily member 3 precursor [K03159]
- Mad1l1 (17120): mitotic spindle assembly checkpoint protein MAD1 isoform a [K06679]
- Smad2 (17126): mothers against decapentaplegic homolog 2 isoform 1 [K04500]
- Smad3 (17127): mothers against decapentaplegic homolog 3 [K04500, K23605]
- Smad4 (17128): mothers against decapentaplegic homolog 4 isoform 1 [K04501]
- Anapc1 (17222): anaphase-promoting complex subunit 1 [K03348]
- Mmp7 (17393): matrilysin isoform 1 preproprotein [K01397; EC 3.4.24.23]
- Msx1 (17701): homeobox protein MSX-1 [K09341]
- Msx2 (17702): homeobox protein MSX-2 [K09341]
- Msx3 (17703): homeobox protein MSX-3 isoform 1 [K09341]
- Myc (17869): myc proto-oncogene protein isoform a [K04377]
- Nfatc1 (18018): nuclear factor of activated T-cells, cytoplasmic 1 isoform 3 [K04446]
- Nfatc2 (18019): nuclear factor of activated T-cells, cytoplasmic 2 isoform a [K17332]
- Nfatc3 (18021): nuclear factor of activated T-cells, cytoplasmic 3 isoform 2 [K17333]
- Nfkb1 (18033): nuclear factor NF-kappa-B p105 subunit isoform 1 [K02580]
- Nfkb2 (18034): nuclear factor NF-kappa-B p100 subunit isoform a [K04469]
- Nfkbia (18035): NF-kappa-B inhibitor alpha [K04734]
- Nfyb (18045): nuclear transcription factor Y subunit beta [K08065]
- Nras (18176): GTPase NRas [K07828]
- Nrp1 (18186): neuropilin-1 isoform 1 precursor [K06724]
- Kat2b (18519): histone acetyltransferase KAT2B isoform 1 [K06062; EC 2.3.1.48]
- Pik3ca (18706): phosphatidylinositol 4,5-bisphosphate 3-kinase catalytic subunit alpha isoform [K00922; EC 2.7.1.153]
- Pik3cd (18707): phosphatidylinositol 4,5-bisphosphate 3-kinase catalytic subunit delta isoform isoform a [K00922; EC 2.7.1.153]
- Pik3r1 (18708): phosphatidylinositol 3-kinase regulatory subunit alpha isoform 2 [K02649]
- Pik3r2 (18709): phosphatidylinositol 3-kinase regulatory subunit beta isoform 1 [K02649]
- Pik3r3 (18710): phosphatidylinositol 3-kinase regulatory subunit gamma isoform 1 [K02649]
- Prkaca (18747): cAMP-dependent protein kinase catalytic subunit alpha isoform 1 [K04345; EC 2.7.11.11]
- Prkacb (18749): cAMP-dependent protein kinase catalytic subunit beta isoform 1 [K04345; EC 2.7.11.11]
- Polb (18970): DNA polymerase beta [K02330; EC 2.7.7.7, 4.2.99.-]
- Ppp3ca (19055): protein phosphatase 3 catalytic subunit alpha isoform 1 [K04348; EC 3.1.3.16]
- Ppp3cb (19056): serine/threonine-protein phosphatase 2B catalytic subunit beta isoform isoform 1 [K04348; EC 3.1.3.16]
- Ppp3cc (19057): serine/threonine-protein phosphatase 2B catalytic subunit gamma isoform isoform 2 [K04348; EC 3.1.3.16]
- Ppp3r1 (19058): calcineurin subunit B type 1 [K06268]
- Ppp3r2 (19059): calcineurin subunit B type 2 [K06268]
- Pten (19211): phosphatidylinositol 3,4,5-trisphosphate 3-phosphatase and dual-specificity protein phosphatase PTEN [K01110; EC 3.1.3.16, 3.1.3.48, 3.1.3.67]
- Ran (19384): GTP-binding nuclear protein Ran [K07936]
- Ranbp1 (19385): ran-specific GTPase-activating protein [K15306]
- Rasl2-9 (19428): GTP-binding nuclear protein Ran, testis-specific isoform [K07936]
- Rb1 (19645): retinoblastoma-associated protein [K06618]
- Rela (19697): transcription factor p65 isoform 1 [K04735]
- Relb (19698): transcription factor RelB isoform 1 [K09253]
- Spi1 (20375): transcription factor PU.1 isoform 2 [K09438]
- Slc2a1 (20525): solute carrier family 2, facilitated glucose transporter member 1 isoform 1 [K07299]
- Srf (20807): serum response factor [K04378]
- Stat5a (20850): signal transducer and activator of transcription 5A isoform 1 [K11223]
- Stat5b (20851): signal transducer and activator of transcription 5B [K11224]
- Creb3l2 (208647): cyclic AMP-responsive element-binding protein 3-like protein 2 [K09048]
- Creb3l3 (208677): cyclic AMP-responsive element-binding protein 3-like protein 3 [K09048]
- Adcy2 (210044): adenylate cyclase type 2 [K08042; EC 4.6.1.1]
- Tbp (21374): TATA-box-binding protein [K03120]
- Tcf3 (21423): transcription factor E2-alpha isoform 3 [K09063]
- Cdc27 (217232): cell division cycle protein 27 homolog isoform 2 [K03350]
- Tert (21752): telomerase reverse transcriptase isoform 1 [K11126; EC 2.7.7.49]
- Tgfb1 (21803): transforming growth factor beta-1 proprotein preproprotein [K13375]
- Tgfb2 (21808): transforming growth factor beta-2 proprotein isoform 1 preproprotein [K13376]
- Tgfb3 (21809): transforming growth factor beta-3 proprotein precursor [K13377]
- Tgfbr1 (21812): TGF-beta receptor type-1 isoform 1 precursor [K04674; EC 2.7.11.30]
- Tgfbr2 (21813): TGF-beta receptor type-2 isoform 2 precursor [K04388; EC 2.7.11.30]
- Tln1 (21894): talin-1 [K06271]
- Tnf (21926): tumor necrosis factor isoform 1 [K03156]
- Tnfrsf1a (21937): tumor necrosis factor receptor superfamily member 1A precursor [K03158]
- Cd40 (21939): tumor necrosis factor receptor superfamily member 5 isoform 1 precursor [K03160]
- Trp53 (22059): cellular tumor antigen p53 isoform a [K04451]
- Vdac1 (22333): voltage-dependent anion-selective channel protein 1 isoform 1 [K05862]
- Vdac2 (22334): voltage-dependent anion-selective channel protein 2 [K15040]
- Vdac3 (22335): voltage-dependent anion-selective channel protein 3 isoform 2 [K15041]
- Adcy5 (224129): adenylate cyclase type 5 isoform 1 [K08045; EC 4.6.1.1]
- H2-M10.4 (224753): histocompatibility 2, M region locus 10.4 precursor [K06751]
- H2-M11 (224754): histocompatibility 2, M region locus 11 precursor [K06751]
- H2-M1 (224756): histocompatibility 2, M region locus 1 precursor [K06751]
- H2-M10.5 (224761): histocompatibility 2, M region locus 10.5 precursor [K06751]
- Zfp36 (22695): mRNA decay activator protein ZFP36 [K15308]
- Tbpl2 (227606): TATA box-binding protein-like 2 isoform 1 [K03120]
- Creb5 (231991): cyclic AMP-responsive element-binding protein 5 isoform 1 [K09047]
- Vac14 (234729): protein VAC14 homolog [K15305]
- Tbpl1 (237336): TATA box-binding protein-like 1 isoform 1 [K03120]
- Akt3 (23797): RAC-gamma serine/threonine-protein kinase [K04456; EC 2.7.11.1]
- Ets1 (23871): protein C-ets-1 isoform 1 [K02678]
- Ets2 (23872): protein C-ets-2 [K21932]
- H2-M5 (240095): histocompatibility 2, M region locus 5 precursor [K06751]
- E2f2 (242705): transcription factor E2F2 isoform 1 [K09389]
- Atr (245000): serine/threonine-protein kinase ATR [K06640; EC 2.7.11.1]
- Map2k1 (26395): dual specificity mitogen-activated protein kinase kinase 1 isoform 1 [K04368; EC 2.7.12.2]
- Map2k2 (26396): dual specificity mitogen-activated protein kinase kinase 2 isoform 1 [K04369; EC 2.7.12.2]
- Map2k4 (26398): dual specificity mitogen-activated protein kinase kinase 4 isoform b [K04430; EC 2.7.12.2]
- Map3k1 (26401): mitogen-activated protein kinase kinase kinase 1 [K04416; EC 2.7.11.25]
- Map3k3 (26406): mitogen-activated protein kinase kinase kinase 3 [K04421; EC 2.7.11.25]
- Mapk1 (26413): mitogen-activated protein kinase 1 [K04371; EC 2.7.11.24]
- Mapk10 (26414): mitogen-activated protein kinase 10 isoform 1 [K04440; EC 2.7.11.24]
- Mapk3 (26417): mitogen-activated protein kinase 3 [K04371; EC 2.7.11.24]
- Mapk8 (26419): mitogen-activated protein kinase 8 isoform 1 [K04440; EC 2.7.11.24]
- Mapk9 (26420): mitogen-activated protein kinase 9 isoform beta2 [K04440; EC 2.7.11.24]
- Creb3l1 (26427): cyclic AMP-responsive element-binding protein 3-like protein 1 [K09048]
- Pttg1 (30939): securin isoform 1 [K06635]
- Ep300 (328572): histone acetyltransferase p300 [K04498; EC 2.3.1.48]
- H2-M10.2 (333715): histocompatibility 2, M region locus 10.2 precursor [K06751]
- H2-Eb2 (381091): histocompatibility 2, class II antigen E beta2 [K06752]
- Crtc1 (382056): CREB-regulated transcription coactivator 1 isoform 2 [K15309]
- H2-M10.6 (399549): histocompatibility 2, M region locus 10.6 precursor [K06751]
- Adcy1 (432530): adenylate cyclase type 1 [K08041; EC 4.6.1.1]
- Chek2 (50883): serine/threonine-protein kinase Chk2 isoform 1 [K06641; EC 2.7.11.1]
- Anapc4 (52206): anaphase-promoting complex subunit 4 [K03351]
- Cdc23 (52563): cell division cycle protein 23 homolog [K03355]
- Anapc16 (52717): anaphase-promoting complex subunit 16 isoform 1 [K25229]
- Map3k14 (53859): mitogen-activated protein kinase kinase kinase 14 [K04466; EC 2.7.11.25]
- Mad2l1 (56150): mitotic spindle assembly checkpoint protein MAD2A [K02537]
- Gps2 (56310): G protein pathway suppressor 2 [K15307]
- Anapc7 (56317): anaphase-promoting complex subunit 7 [K03354]
- Anapc5 (59008): anaphase-promoting complex subunit 5 isoform a [K03352]
- H2-T25 (630294): uncharacterized protein LOC630294 precursor [K06751]
- Anapc11 (66156): anaphase-promoting complex subunit 11 [K03358]
- Cdc26 (66440): anaphase-promoting complex subunit CDC26 [K03359]
- H2-T5 (667977): uncharacterized protein LOC667977 precursor [K06751]
- H2-Q8 (68395): H-2 class I histocompatibility antigen, Q8 alpha chain isoform a precursor [K06751]
- Anapc10 (68999): anaphase-promoting complex subunit 10 isoform 1 [K03357]
- Anapc13 (69010): anaphase-promoting complex subunit 13 [K12456]
- H2-T7 (69717): gene 10499 isoform 1 precursor [K06751]
- Cdc16 (69957): cell division cycle protein 16 homolog isoform 1 [K03353]
- Crtc3 (70461): CREB-regulated transcription coactivator 3 [K16334]
- Tln2 (70549): talin-2 isoform 1 [K06271]
- Ranbp3 (71810): ran-binding protein 3 isoform 2 [K15304]
- Tnfrsf13c (72049): tumor necrosis factor receptor superfamily member 13C isoform 1 [K05151]
- Nfatc4 (73181): nuclear factor of activated T-cells, cytoplasmic 4 isoform 1 [K17334]
- Slc25a31 (73333): ADP/ATP translocase 4 [K05863]
- Crtc2 (74343): CREB-regulated transcription coactivator 2 isoform 1 [K16333]
- Pik3cb (74769): phosphatidylinositol 4,5-bisphosphate 3-kinase catalytic subunit beta isoform [K00922; EC 2.7.1.153]
- Anapc15 (75430): anaphase-promoting complex subunit 15 isoform c [K25228]
- 1700009N14Rik (75471): uncharacterized protein LOC75471 [K07936]
- Creb3l4 (78284): cyclic AMP-responsive element-binding protein 3-like protein 4 isoform 1 [K09048]
- Kat5 (81601): histone acetyltransferase KAT5 isoform 1 [K11304; EC 2.3.1.48]
- Anapc2 (99152): anaphase-promoting complex subunit 2 [K03349]

## Compounds on the reference map, across all species
Hydrogen peroxide; Calcium cation; Potassium cation; 3',5'-Cyclic AMP; Phosphatidylinositol-3,4,5-trisphosphate

This pathway is Human T-cell leukemia virus 1 infection - Mus musculus (house mouse).
KEGG pathway mmu05166
Class: Human Diseases > Infectious disease: viral

Human T-cell leukemia virus type 1 (HTLV-1) is a pathogenic retrovirus that is associated with adult T-cell leukemia/lymphoma (ATL). It is also strongly implicated in non-neoplastic chronic inflammatory diseases such as HTLV-1-associated myelopathy/tropical spastic paraparesis (HAM/TSP). Expression of Tax, a viral regulatory protein is critical to the pathogenesis. Tax is a transcriptional co-factor that interfere several signaling pathways related to anti-apoptosis or cell proliferation. The modulation of the signaling by Tax involve its binding to transcription factors like CREB/ATF, NF-kappa B, and SRF.

## Diseases
- Adult T-cell leukemia (H00009)

## Related pathways
- Nucleocytoplasmic transport; MAPK signaling pathway; NF-kappa B signaling pathway; Cell cycle; p53 signaling pathway; PI3K-Akt signaling pathway; Apoptosis; TGF-beta signaling pathway; Antigen processing and presentation; T cell receptor signaling pathway; TNF signaling pathway

## References
- Matsuoka M and Jeang KT. Human T-cell leukaemia virus type 1 (HTLV-1) infectivity and cellular transformation. Nat Rev Cancer 7:270-80 (2007) doi:10.1038/nrc2111
- Grassmann R et al. Molecular mechanisms of cellular transformation by HTLV-1 Tax. Oncogene 24:5976-85 (2005) doi:10.1038/sj.onc.1208978
- Boxus M et al. The HTLV-1 Tax interactome. Retrovirology 5:76 (2008) doi:10.1186/1742-4690-5-76
- Jones KS et al. Molecular aspects of HTLV-1 entry: functional domains of the HTLV-1 surface subunit (SU) and their relationships to the entry receptors. Viruses 3:794-810 (2011) doi:10.3390/v3060794
- Ghez D et al. Current concepts regarding the HTLV-1 receptor complex. Retrovirology 7:99 (2010) doi:10.1186/1742-4690-7-99
- Sinet F. Complex splicing in the human T-cell leukemia virus (HTLV) family of retroviruses: a number of proteins play a key role in the establishment and maintenance of viral infection. BioSciences Master Reviews, July 2013
- Sattentau Q. Avoiding the void: cell-to-cell spread of human viruses. Nat Rev Microbiol 6:815-26 (2008) doi:10.1038/nrmicro1972
- Vicente-Manzanares M and Sanchez-Madrid F. Role of the cytoskeleton during leukocyte responses. Nat Rev Immunol 4:110-22 (2004) doi:10.1038/nri1268
- Dutartre H et al. Cell-Free versus Cell-to-Cell Infection by Human Immunodeficiency Virus Type 1 and Human T-Lymphotropic Virus Type 1: Exploring the Link among Viral Source, Viral Trafficking, and Viral Replication. J Virol 90:7607-17 (2016) doi:10.1128/JVI.00407-16
- Awasthi S et al. A human T-cell lymphotropic virus type 1 enhancer of Myc transforming potential stabilizes Myc-TIP60 transcriptional interactions. Mol Cell Biol 25:6178-98 (2005) doi:10.1128/MCB.25.14.6178-6198.2005
- Edwards D et al. Orf-I and orf-II-encoded proteins in HTLV-1 infection and persistence. Viruses 3:861-85 (2011) doi:10.3390/v3060861
- Nakano K and Watanabe T. HTLV-1 Rex Tunes the Cellular Environment Favorable for Viral Replication. Viruses 8:58 (2016) doi:10.3390/v8030058
- Shida H. Role of Nucleocytoplasmic RNA Transport during the Life Cycle of Retroviruses. Front Microbiol 3:179 (2012) doi:10.3389/fmicb.2012.00179
- Bai XT and Nicot C. Overview on HTLV-1 p12, p8, p30, p13: accomplices in persistent infection and viral pathogenesis. Front Microbiol 3:400 (2012) doi:10.3389/fmicb.2012.00400
- Taylor JM and Nicot C. HTLV-1 and apoptosis: role in cellular transformation and recent advances in therapeutic approaches. Apoptosis 13:733-47 (2008) doi:10.1007/s10495-008-0208-7
- D'Agostino DM et al. The human T-cell leukemia virus type 1 p13II protein: effects on mitochondrial function and cell growth. Cell Death Differ 12 Suppl 1:905-15 (2005) doi:10.1038/sj.cdd.4401576
- Silic-Benussi M et al. HTLV-1 p13, a small protein with a busy agenda. Mol Aspects Med 31:350-8 (2010) doi:10.1016/j.mam.2010.03.001
- Fuentes-Gonzalez AM et al. The modulation of apoptosis by oncogenic viruses. Virol J 10:182 (2013) doi:10.1186/1743-422X-10-182
- Qu Z and Xiao G. Human T-cell lymphotropic virus: a model of NF-kappaB-associated tumorigenesis. Viruses 3:714-49 (2011) doi:10.3390/v3060714
- Saggioro D. Anti-apoptotic effect of Tax: an NF-kappaB path or a CREB way? Viruses 3:1001-14 (2011) doi:10.3390/v3071001
- Harhaj EW and Harhaj NS. Mechanisms of persistent NF-kappaB activation by HTLV-I tax. IUBMB Life 57:83-91 (2005) doi:10.1080/15216540500078715
- Sun SC and Yamaoka S. Activation of NF-kappaB by HTLV-I and implications for cell transformation. Oncogene 24:5952-64 (2005) doi:10.1038/sj.onc.1208969
- Geleziunas R et al. Human T-cell leukemia virus type 1 Tax induction of NF-kappaB involves activation of the IkappaB kinase alpha (IKKalpha) and IKKbeta cellular kinases. Mol Cell Biol 18:5157-65 (1998) PMID:9710600
- Nakachi S et al. Human T-cell leukemia virus type 1 tax transactivates the matrix metalloproteinase 7 gene via JunD/AP-1 signaling. Biochim Biophys Acta 1813:731-41 (2011) doi:10.1016/j.bbamcr.2011.02.002
- James CD and Roberts S. Viral Interactions with PDZ Domain-Containing Proteins-An Oncogenic Trait? Pathogens 5:E8 (2016) doi:10.3390/pathogens5010008
- Cherian MA et al. Akt Pathway Activation by Human T-cell Leukemia Virus Type 1 Tax Oncoprotein. J Biol Chem 290:26270-81 (2015) doi:10.1074/jbc.M115.684746
- Mori N et al. Human T-cell leukemia virus type I oncoprotein Tax represses Smad-dependent transforming growth factor beta signaling through interaction with CREB-binding protein/p300. Blood 97:2137-44 (2001) doi:10.1182/blood.v97.7.2137
- Azran I et al. Role of Tax protein in human T-cell leukemia virus type-I leukemogenicity. Retrovirology 1:20 (2004) doi:10.1186/1742-4690-1-20
- Yoshida M. Multiple viral strategies of HTLV-1 for dysregulation of cell growth control. Annu Rev Immunol 19:475-96 (2001) doi:10.1146/annurev.immunol.19.1.475
- Gabet AS et al. Inactivation of hTERT transcription by Tax. Oncogene 22:3734-41 (2003) doi:10.1038/sj.onc.1206468
